One subsystem of Gut microbiome atlas model msp_0502, a genome-scale metabolic model of unclassified Bacteroides (metagenomic species pangenome msp_0502): 11 reactions.
The model file names no subsystems; reactions are grouped by the subsystem or pathway that their identifiers have in BiGG, VMH, KEGG or MetaCyc, so a group may be only a fragment of its pathway.

1. GTP 7,8-8,9-dihydrolase (pyrophosphate-forming), EC 3.5.4.25
   3 H2O + GTP -> PPi + Formate + H+ + 2,5-Diamino-6-(5'-phosphoribosylamino)-4-pyrimidineone  (cytosol)

2. 2,5-Diamino-6-hydroxy-4-(5-phosphoribosylamino)-pyrimidine, EC 3.5.4.26
   H2O + H+ + 2,5-Diamino-6-(5'-phosphoribosylamino)-4-pyrimidineone -> NH3 + 5-Amino-6--5-phosphoribosylaminouracil  (cytosol)

3. 5-amino-6-(5-phosphoribitylamino)uracil:NADP+ 1'-oxidoreductase, EC 1.1.1.193
   NADPH + H+ + 5-Amino-6--5-phosphoribosylaminouracil -> NADP + 5-Amino-6--5-phosphoribitylaminouracil  (cytosol)

4. pyrimidine phosphatase, EC 3.1.3.-
   H2O + 5-Amino-6--5-phosphoribitylaminouracil -> Phosphate + H+ + 4--1-D-Ribitylamino-5-aminouracil  (cytosol)

5. 6,7-Dimethyl-8-(1-D-ribityl)lumazine:6,7-dimethyl-8-(1-D-ribityl), EC 2.5.1.9
   4--1-D-Ribitylamino-5-aminouracil + 3-4-dihydroxy-2-butanone4-phosphate <-> 2 H2O + Phosphate + H+ + 6-7-Dimethyl-8--1-D-ribityllumazine  (cytosol)

6. 6,7-Dimethyl-8-(1-D-ribityl)lumazine:6,7-dimethyl-8-(1-D-ribityl), EC 2.5.1.9
   2 6-7-Dimethyl-8--1-D-ribityllumazine -> Riboflavin + 4--1-D-Ribitylamino-5-aminouracil  (cytosol)

7. ATP:riboflavin 5'-phosphotransferase, EC 2.7.1.26
   ATP + Riboflavin -> ADP + FMN  (cytosol)

8. FAD nucleotidohydrolase, EC 3.6.1.9, 3.6.1.18
   AMP + FMN -> H2O + FAD  (cytosol)

9. ATP:FMN adenylyltransferase, EC 2.7.7.2
   ATP + FMN -> PPi + FAD  (cytosol)

10. Riboflavin-5-phosphate phosphohydrolase (acid optimum), EC 3.1.3.2
   H2O + FMN -> Phosphate + H+ + Riboflavin  (cytosol)

11. 3,4-Dihydroxy-2-butanone 4-phosphate synthase, EC 4.1.99.12
   D-Ribulose5-phosphate -> Formate + H+ + 3-4-dihydroxy-2-butanone4-phosphate  (cytosol)

Subsystem: Riboflavin metabolism